Organism: Caenorhabditis elegans

Inferred computationally, by protein orthology, from the curated human pathway; names of forms and residue numbers follow that pathway's proteins.

Steps, following the curated links (steps without a link are placed after those that make their inputs):

Reaction 1: FNTB inhibitors bind FNTA:FNTB
Equation: FNTA:FNTB + FNTB inhibitors -> FNTA:FNTB:FTase inhibitors
Location: cytosol
Where:
  FNTA:FNTB = complex of fntb-1, fnta-1
  FNTB inhibitors = any of tipifarnib, lonafarnib, BMS-214662, FTI 276, L-739,750, L-778123, LB42908
  tipifarnib = tipifarnib [Guide to Pharmacology:8025]
  lonafarnib = lonafarnib [Guide to Pharmacology:8024]
  BMS-214662 = BMS-214662 [Guide to Pharmacology:8026]
  FTI 276 = FTI 276 [Guide to Pharmacology:6531]
  L-739,750 = L-739,750 [Guide to Pharmacology:8030]
  L-778123 = L-778123 [PubChem Compound:216453]
  LB42908 = LB42908 [Guide to Pharmacology:8028]
  FNTA:FNTB:FTase inhibitors = complex of FNTA:FNTB, FNTB inhibitors
Evidence (PubMed): 32877642, 9810004, 11196150, 9822558, 27396271, 21779505, 11120601

Reaction 2: pro-RAS proteins are farnesylated
Equation: FPP [cytosol] + pro-RAS [cytosol] -> PPi [cytosol] + S-Farn-proRAS [endoplasmic reticulum membrane]
Catalyst: FNTA:FNTB [cytosol], protein farnesyltransferase activity (EC 2.5.1.58)
Inhibitors (-): FNTA:FNTB:FTase inhibitors [cytosol]
Where:
  FPP = farnesyl diphosphate
  pro-RAS = any of proKRAS (let-60), pro-KRAS4A (let-60)
  S-Farn-proRAS = any of S-Farn-proKRAS (let-60), S-Farn-proNRAS (let-60), S-Farn proKRAS4B (let-60)
  S-Farn-proKRAS (let-60): with S-farnesyl-L-cysteine at 186
  S-Farn-proNRAS (let-60): with S-farnesyl-L-cysteine at 186
  S-Farn proKRAS4B (let-60): with S-farnesyl-L-cysteine at 185
Evidence (PubMed): 15451670, 27791178, 2682646, 29311131
Leads to: step 3

Reaction 3: RCE1 cleaves S-Farn proRAS proteins
Equation: S-Farn-proRAS -> S-Farn-RAS
Location: endoplasmic reticulum membrane
Catalyst: fce-2 {ubiquitinylated lysine}, cysteine-type endopeptidase activity (EC 3.4.22.-)
Where:
  S-Farn-RAS = any of S-Farn-KRAS (let-60), S-Farn NRAS (let-60), S-Farn KRAS4B (let-60)
  S-Farn-KRAS (let-60): with S-farnesyl-L-cysteine at 186
  S-Farn NRAS (let-60): with S-farnesyl-L-cysteine at 186
  S-Farn KRAS4B (let-60): with S-farnesyl-L-cysteine at 185
Evidence (PubMed): 15659645, 9851253, 12433685, 10085068, 10085069, 10667208, 11739732, 19188362, 29424242, 11038283, 29311131
Leads to: step 4

Reaction 4: ICMT methylates S-Farn RAS proteins
Equation: S-Farn-RAS [endoplasmic reticulum membrane] + SAM [cytosol] -> S-Farn-Me RAS [endoplasmic reticulum membrane] + SAH [cytosol]
Catalyst: ICMT:Zn2+ [endoplasmic reticulum membrane], protein C-terminal S-isoprenylcysteine carboxyl O-methyltransferase activity (EC 2.1.1.100)
Inhibitors (-): ICMT:Zn2+:Cysmethynil [endoplasmic reticulum membrane]
Where:
  SAM = S-adenosyl-L-methionine zwitterion
  S-Farn-Me RAS = any of S-Farn-Me HRAS (let-60), S-Farn-Me KRAS4B (let-60)
  S-Farn-Me HRAS (let-60): with S-farnesyl-L-cysteine methyl ester at 186
  S-Farn-Me KRAS4B (let-60): with S-farnesyl-L-cysteine methyl ester at 185
  SAH = S-adenosyl-L-homocysteine zwitterion
  ICMT:Zn2+ = complex of ICMT (M01E11.1), Zn2+
  ICMT:Zn2+:Cysmethynil = complex of ICMT:Zn2+, Cysmethynil
  Cysmethynil = Cysmethynil [PubChem Compound:6918831]
Evidence (PubMed): 15659645, 14966563, 26706195, 14660603, 28167504, 20622895, 22195972, 27791178, 18502828, 12750467, 21779505, 29311131
Leads to: step 5, step 14

Reaction 5: Mature S-Farn-Me KRAS4B translocates to plasma membrane
Equation: S-Farn-Me KRAS4B (let-60) [endoplasmic reticulum membrane] -> S-Farn-Me KRAS4B (let-60) [plasma membrane]
Evidence (PubMed): 2208277, 18187657, 21779505
Leads to: step 11, step 6, step 17

Reaction 6: S-Farn-Me KRAS4B binds calmodulin
Equation: S-Farn-Me KRAS4B (let-60) [plasma membrane] + CALM1:4xCa2+ [cytosol] -> S-Farn-Me KRAS4B:CALM1:4xCa2+ [plasma membrane]
Inhibitors (-): phospho-pS181-S-Farn-Me KRAS4B (let-60) [plasma membrane]
Where:
  CALM1:4xCa2+ = complex of Homologues of CALM1, 4 Ca2+
  Homologues of CALM1 = any of cal-4, cal-2, pat-10, CALM1 (T09B4.4), CALM1 (cal-1), CALM1 (tnc-2), CALM1 (B0563.7), cal-3
  S-Farn-Me KRAS4B:CALM1:4xCa2+ = complex of S-Farn-Me KRAS4B (let-60), CALM1:4xCa2+
  phospho-pS181-S-Farn-Me KRAS4B (let-60): with S-farnesyl-L-cysteine methyl ester at 185, O-phospho-L-serine at 181
Evidence (PubMed): 26085527, 16043511, 20802526, 11585916, 18182391, 26590425, 12727204, 29311131
Leads to: step 7

Reaction 7: Calmodulin dissociates KRAS4B from the plasma membrane
Equation: S-Farn-Me KRAS4B:CALM1:4xCa2+ [plasma membrane] -> S-Farn-Me KRAS4B:CALM1:4xCa2+ [cytosol]
Evidence (PubMed): 27410739, 28666118, 16043511, 12727204
Leads to: step 8

Reaction 8: PDE6D binds S-Farn-Me KRAS4B:CALM:4 Ca2+
Equation: S-Farn-Me KRAS4B:CALM1:4xCa2+ + pdl-1 -> S-Farn-Me KRAS4B:CALM1:4xCa2+:PDE6D
Location: cytosol
Inhibitors (-): PDE6D:Deltarasin
Where:
  S-Farn-Me KRAS4B:CALM1:4xCa2+:PDE6D = complex of S-Farn-Me KRAS4B:CALM1:4xCa2+, pdl-1
  PDE6D:Deltarasin = complex of Deltarasin, pdl-1
  Deltarasin = Deltarasin [PubChem Compound:73292904]
Evidence (PubMed): 27410739, 22002721, 20418879, 20416930, 24725411, 22179043, 14561760, 22721555, 25759176, 25550383, 27791178
Leads to: step 9

Reaction 9: ARL2:GTP bind PDE6D on KRAS4B
Equation: ARL2:GTP + S-Farn-Me KRAS4B:CALM1:4xCa2+:PDE6D -> S-Farn-Me KRAS4B:CALM1:4xCa2+:PDE6D:ARL2:GTP
Location: cytosol
Where:
  ARL2:GTP = complex of ARL2 (evl-20), GTP
  S-Farn-Me KRAS4B:CALM1:4xCa2+:PDE6D:ARL2:GTP = complex of ARL2:GTP, S-Farn-Me KRAS4B:CALM1:4xCa2+:PDE6D
Evidence (PubMed): 22002721, 21170358, 24725411, 25759176
Leads to: step 10

Reaction 10: KRAS4B recycles to the plasma membrane
Equation: S-Farn-Me KRAS4B:CALM1:4xCa2+:PDE6D:ARL2:GTP [cytosol] -> ARL2:GTP [cytosol] + S-Farn-Me KRAS4B (let-60) [plasma membrane] + CALM1:4xCa2+ [cytosol] + pdl-1 [cytosol]
Evidence (PubMed): 22002721, 21170358, 24725411, 25759176

Reaction 11: KRAS4B is phosphorylated on serine 181
Equation: ATP [cytosol] + S-Farn-Me KRAS4B (let-60) [plasma membrane] -> ADP [cytosol] + phospho-pS181-S-Farn-Me KRAS4B (let-60) [plasma membrane]
Catalyst: PKCZ,PRKG2 [cytosol], protein serine/threonine kinase activity (EC 2.7.11.-)
Where:
  PKCZ,PRKG2 = any of PRKG2 dimer:cGMP, p-5Y-PKC-theta:DAG
  PRKG2 dimer:cGMP = complex of 4 cGMP, PRKG2 dimer
  cGMP = 3',5'-cyclic GMP(1-)
  PRKG2 dimer = complex of 2 Homologues of PRKG2
  Homologues of PRKG2 = any of PRKG2 (pkg-2), PRKG2 (egl-4)
  p-5Y-PKC-theta:DAG = complex of DAGs, p-Y90,T219,T538,S676,S695-PRKCQ (tpa-1)
  DAGs = diglyceride
  p-Y90,T219,T538,S676,S695-PRKCQ (tpa-1): with O4'-phospho-L-tyrosine at 90, O-phospho-L-threonine at 219, O-phospho-L-threonine at 538, O-phospho-L-serine at 676, O-phospho-L-serine at 695
Evidence (PubMed): 27697864, 16483930, 20802526, 23943869, 11585916, 26590425, 9436858, 24033119, 25713064, 29311131
Leads to: step 12

Reaction 12: pS181-S-Farn-Me KRAS4B translocates to the outer mitochondrial membrane
Equation: phospho-pS181-S-Farn-Me KRAS4B (let-60) [plasma membrane] -> phospho-pS181-S-Farn-Me KRAS4B (let-60) [mitochondrial outer membrane]
Evidence (PubMed): 16483930, 23943869, 25713064, 29311131
Leads to: step 13

Reaction 13: pS181-S-Farn-Me KRAS4B binds BCL2L1
Equation: ced-9 + phospho-pS181-S-Farn-Me KRAS4B (let-60) -> p-S181-S-Farn-Me KRAS4B:BCL2L1
Location: mitochondrial outer membrane
Where:
  p-S181-S-Farn-Me KRAS4B:BCL2L1 = complex of ced-9, phospho-pS181-S-Farn-Me KRAS4B (let-60)
Evidence (PubMed): 16483930, 29311131

Reaction 14: S-farn Me-HRAS, -NRAS and -KRAS4A are palmitoylated
Equation: S-Farn-Me HRAS (let-60) [endoplasmic reticulum membrane] + PALM-CoA [cytosol] -> CoA-SH [cytosol] + S-Farn-Me PalmS KRAS4A,HRAS, NRAS [Golgi membrane]
Catalyst: ZDHHC9:GOLGA7 [Golgi membrane], protein-cysteine S-palmitoyltransferase activity (active unit: dhhc-2) (EC 2.3.1.225)
Where:
  PALM-CoA = palmitoyl-CoA(4-)
  CoA-SH = coenzyme A(4-)
  S-Farn-Me PalmS KRAS4A,HRAS, NRAS = any of S-Farn-Me PalmS KRAS4A (let-60), S-Farn-Me PalmS NRAS (let-60), S-Farn-Me PalmS HRAS (let-60)
  S-Farn-Me PalmS KRAS4A (let-60): with S-farnesyl-L-cysteine methyl ester at 186, S-palmitoyl-L-cysteine at 180
  S-Farn-Me PalmS NRAS (let-60): with S-farnesyl-L-cysteine methyl ester at 186, S-palmitoyl-L-cysteine at 181
  S-Farn-Me PalmS HRAS (let-60): with S-farnesyl-L-cysteine methyl ester at 186, S-palmitoyl-L-cysteine at 181, S-palmitoyl-L-cysteine at 184
  ZDHHC9:GOLGA7 = complex of dhhc-2, GOLGA7 (Y57G11C.33)
Evidence (PubMed): 16000296, 2661017, 21779505, 29311131
Leads to: step 15

Reaction 15: mature RAS proteins translocate to plasma membrane
Equation: S-Farn-Me PalmS KRAS4A,HRAS, NRAS [Golgi membrane] -> S-Farn-Me-PalmS KRAS4A, HRAS, NRAS [plasma membrane]
Where:
  S-Farn-Me-PalmS KRAS4A, HRAS, NRAS = any of S-Farn-Me-2xPalmS HRAS (let-60), S-Farn-Me-PalmS KRAS4A (let-60), S-Farn-Me PalmS NRAS (let-60)
  S-Farn-Me-2xPalmS HRAS (let-60): with S-farnesyl-L-cysteine methyl ester at 186, S-palmitoyl-L-cysteine at 181, S-palmitoyl-L-cysteine at 184
  S-Farn-Me-PalmS KRAS4A (let-60): with S-farnesyl-L-cysteine methyl ester at 186, S-palmitoyl-L-cysteine at 180
Evidence (PubMed): 21779505
Leads to: step 16, step 17

Reaction 16: RAS proteins are depalmitoylated
Equation: H2O [cytosol] + S-Farn-Me-PalmS KRAS4A, HRAS, NRAS [plasma membrane] -> S-Farn-Me HRAS (let-60) [plasma membrane] + PALM(-) [cytosol]
Catalyst: LYPLA1 dimer, ABHD17A,B,C [cytosol], palmitoyl-(protein) hydrolase activity (EC 3.1.2.22)
Inhibitors (-): Palmostatin B:LYPLA1 dimer, ABHD17A,B,C [cytosol]
Where:
  PALM(-) = hexadecanoate
  LYPLA1 dimer, ABHD17A,B,C = any of Homologues of ABHD17A, LYPLA1 dimer, Homologues of ABHD17B, aho-3
  Homologues of ABHD17A = any of ABHD17A (C50B6.9), aho-3, ABHD17A (Y41E3.18), ABHD17A (F01D5.7), ABHD17A (Y71G12A.4), ABHD17A (F01D5.8)
  LYPLA1 dimer = complex of 2 ath-1
  Homologues of ABHD17B = any of ABHD17B (C50B6.9), aho-3, ABHD17B (Y41E3.18), ABHD17B (F01D5.7), ABHD17B (Y71G12A.4), ABHD17B (F01D5.8)
  Palmostatin B:LYPLA1 dimer, ABHD17A,B,C = complex of Palmostatin B, LYPLA1 dimer, ABHD17A,B,C
  Palmostatin B = Palmostatin B [PubChem Compound:45100481]
Evidence (PubMed): 20418879, 16000296, 2661017, 28630138, 26701913, 21779505, 29311131

Reaction 17: mature p21 RAS binds GDP
Equation: GDP [cytosol] + mature p21 RAS [plasma membrane] -> p21 RAS:GDP [plasma membrane]
Where:
  mature p21 RAS = any of S-Farn-Me-PalmS KRAS4A (let-60), S-Farn-Me PalmS NRAS (let-60), S-Farn-Me-2xPalmS HRAS (let-60), S-Farn-Me KRAS4B (let-60)
  p21 RAS:GDP = complex of GDP, mature p21 RAS
Evidence (PubMed): 28778966, 22589270, 25781681
Leads on, in another pathway, to: Intrinsic nucleotide exchange on RAS

Reaction 18: USP17L2 deubiquitinates RCE1
Equation: fce-2 {ubiquitinylated lysine} [endoplasmic reticulum membrane] + H2O [cytosol] -> PolyUb [cytosol] + fce-2 [endoplasmic reticulum membrane]
Catalyst: USP17L2 (T22F3.2) [cytosol], cysteine-type deubiquitinase activity (EC 3.4.19.12)
Where:
  PolyUb = any of K6polyUb, K11polyUb, K48polyUb, K63polyUb, K27polyUb, K29polyUb, K33polyUb
Evidence (PubMed): 19188362

Reaction 19: Palmostatin B binds RAS depalmitoylases
Equation: Palmostatin B + LYPLA1 dimer, ABHD17A,B,C -> Palmostatin B:LYPLA1 dimer, ABHD17A,B,C
Location: cytosol
Evidence (PubMed): 21905186, 22144181, 20418879, 21905185, 28630138, 26771141, 26701913

Members (29): B0563.7, C50B6.9, F01D5.7, F01D5.8, M01E11.1, T09B4.4, T22F3.2, Y41E3.18, Y57G11C.33, Y71G12A.4, aho-3, ath-1, cal-1, cal-2, cal-3, cal-4, ced-9, dhhc-2, egl-4, evl-20, fce-2, fnta-1, fntb-1, let-60, pat-10, pdl-1, pkg-2, tnc-2, tpa-1

Name of the pathway: RAS processing
Reactome R-CEL-9648002

Parent pathway: RAF/MAP kinase cascade

Evidence (PubMed): 21779505, 29311131